# Exopolysaccharide biosynthesis - Pseudoclavibacter triregionum
KEGG pathway psev00543
Organism: Pseudoclavibacter triregionum (Prokaryotes > Bacteria > Actinomycetota > Pseudoclavibacter)
The steps and any description are KEGG's general ones. This genome's genes are matched to them by orthology.
Class: Metabolism > Glycan biosynthesis and metabolism

[Genes]
* wecA (USB125703_01575): Decaprenyl-phosphate N-acetylglucosaminephosphotransferase [K02851; EC 2.7.8.33, 2.7.8.35]
* cysE (USB125703_01571): Serine acetyltransferase [K00640; EC 2.3.1.30]
